L-arginine biosynthesis in Corallincola holothuriorum

Class: Amino-acid biosynthesis. Proteins placed by automatic annotation (unreviewed entries).

Sub-pathway: N(2)-acetyl-L-ornithine from L-glutamate
Step 1 of 4: amino-acid N-acetyltransferase (EC 2.3.1.1). Genes: argA (DU002_10400, A0A368NL23)
  L-glutamate + acetyl-CoA = N-acetyl-L-glutamate + CoA + H(+) [RHEA:24292]
Step 2 of 4: acetylglutamate kinase (EC 2.7.2.8). Genes: argB (DU002_16855, A0A368N3N9)
  N-acetyl-L-glutamate + ATP = N-acetyl-L-glutamyl 5-phosphate + ADP [RHEA:14629]
Step 3 of 4: N-acetyl-gamma-glutamyl-phosphate reductase (EC 1.2.1.38). Genes: argC (DU002_16860, A0A368N754)
  N-acetyl-L-glutamate 5-semialdehyde + phosphate + NADP(+) = N-acetyl-L-glutamyl 5-phosphate + NADPH + H(+) [RHEA:21588]
Step 4 of 4: acetylornithine transaminase (EC 2.6.1.11). Genes: argD (DU002_16685, A0A368N4C3)
  N(2)-acetyl-L-ornithine + 2-oxoglutarate = N-acetyl-L-glutamate 5-semialdehyde + L-glutamate [RHEA:18049]

Sub-pathway: carbamoyl phosphate from bicarbonate
Step 1 of 1: carbamoyl-phosphate synthase (glutamine-hydrolyzing) (EC 6.3.5.5). Genes: carA (DU002_17945, A0A368N563)
  hydrogencarbonate + L-glutamine + 2 ATP + H2O = carbamoyl phosphate + L-glutamate + 2 ADP + phosphate + 2 H(+) [RHEA:18633]
  L-glutamine + H2O = L-glutamate + NH4(+) [RHEA:15889]
Step 1 of 1: carbamoyl-phosphate synthase (glutamine-hydrolyzing) (EC 6.3.5.5); carbamoyl-phosphate synthase (ammonia) (EC 6.3.4.16). Genes: carB (DU002_17940, A0A368N543)
  hydrogencarbonate + L-glutamine + 2 ATP + H2O = carbamoyl phosphate + L-glutamate + 2 ADP + phosphate + 2 H(+) [RHEA:18633]
  hydrogencarbonate + NH4(+) + 2 ATP = carbamoyl phosphate + 2 ADP + phosphate + 2 H(+) [RHEA:18029]

Sub-pathway: L-arginine from L-ornithine and carbamoyl phosphate
Step 2 of 3: argininosuccinate synthase (EC 6.3.4.5). Genes: argG (DU002_16845, A0A368N3Y7)
  L-citrulline + L-aspartate + ATP = 2-(N(omega)-L-arginino)succinate + AMP + diphosphate + H(+) [RHEA:10932]
Step 3 of 3: argininosuccinate lyase (EC 4.3.2.1); amino-acid N-acetyltransferase (EC 2.3.1.1). Genes: argH (DU002_16840, A0A368N4E4)
  2-(N(omega)-L-arginino)succinate = fumarate + L-arginine [RHEA:24020]
  L-glutamate + acetyl-CoA = N-acetyl-L-glutamate + CoA + H(+) [RHEA:24292]

Not placed at a step:
Other members. Genes: argR (DU002_09930, A0A368NIF1)
